Pathway: Carotenoid biosynthesis - Vigna umbellata (ricebean)
KEGG pathway vum00906
Organism: Vigna umbellata (ricebean) (Eukaryotes > Plants > Eudicots > Pea family)
The steps and any description are KEGG's general ones. This genome's genes are matched to them by orthology.
Class: Metabolism > Metabolism of terpenoids and polyketides

[Abscisic acid biosynthesis, plants, 9'-cis-neoxanthin/9-cis-violaxanthin => abscisic acid (module M00372, complete in this genome)]
Step 1: 9'-cis-Neoxanthin => Xanthoxin. 9'-cis-Neoxanthin + Oxygen <=> Xanthoxin + C25-Allenic-apo-aldehyde (R06952, EC 1.13.11.51). Catalysed by 9-cis-epoxycarotenoid dioxygenase: NCED4 (124824799), 124824867, 124832363.
Step 2: New starting compound: 9-cis-Violaxanthin => Xanthoxin. 9-cis-Violaxanthin + Oxygen <=> Xanthoxin + C25-Epoxy-apo-aldehyde (R06953, EC 1.13.11.51). Catalysed by 9-cis-epoxycarotenoid dioxygenase: NCED4, 124824867, 124832363.
Step 3: Xanthoxin => Abscisic aldehyde. Xanthoxin + NAD+ <=> Abscisic aldehyde + NADH + H+ (R06954, EC 1.1.1.288). Catalysed by xanthoxin dehydrogenase: 124842493, 124845387.
Step 4: Abscisic aldehyde => Abscisate. Abscisic aldehyde + H2O + Oxygen <=> Abscisate + Hydrogen peroxide (R06957, EC 1.2.3.14). Catalysed by abscisic-aldehyde oxidase: 124845305.

[Lutein biosynthesis, plants, lycopene => lutein (module M01040, complete in this genome)]
Step 1: Lycopene <=> delta-Carotene (R06963, EC 5.5.1.18). Catalysed by lycopene epsilon-cyclase: LUT2 (124839291).
Step 2: delta-Carotene <=> alpha-Carotene (R06962, EC 5.5.1.19). Catalysed by lycopene beta-cyclase: LYC (124844273).
Step 3: alpha-Carotene => Zeinoxanthin. alpha-Carotene + 2 Reduced ferredoxin + H+ + Oxygen <=> Zeinoxanthin + 2 Oxidized ferredoxin + H2O (R07530, EC 1.14.15.24, 1.14.-.-). Catalysed by beta-carotene 3-hydroxylase: 124839876, 124844719; beta-ring hydroxylase: CYP97A3 (124833942).
Step 4: Zeinoxanthin => Lutein. Zeinoxanthin + [Reduced NADPH---hemoprotein reductase] + Oxygen <=> Lutein + [Oxidized NADPH---hemoprotein reductase] + H2O (R07531, EC 1.14.14.158). Catalysed by carotenoid epsilon hydroxylase: LUT1 (124828972).

[Xanthophyll cycle (module M01046, complete in this genome)]
Step 1: Violaxanthin => Antheraxanthin. Violaxanthin + Ascorbate <=> Antheraxanthin + Dehydroascorbate + H2O (R07178, EC 1.23.5.1). Catalysed by violaxanthin de-epoxidase: NPQ1 (124837897).
Step 2: Antheraxanthin => Zeaxanthin. Antheraxanthin + Ascorbate <=> Zeaxanthin + Dehydroascorbate + H2O (R07179, EC 1.23.5.1). Catalysed by violaxanthin de-epoxidase: NPQ1.
Step 3: Zeaxanthin => Antheraxanthin. Zeaxanthin + 2 Reduced ferredoxin + 2 H+ + Oxygen <=> Antheraxanthin + 2 Oxidized ferredoxin + H2O (R06946, EC 1.14.15.21). Catalysed by zeaxanthin epoxidase: 124822758, 124833307, 124834330.
Step 4: Antheraxanthin => Violaxanthin. Antheraxanthin + 2 Reduced ferredoxin + 2 H+ + Oxygen <=> Violaxanthin + 2 Oxidized ferredoxin + H2O (R06947, EC 1.14.15.21). Catalysed by zeaxanthin epoxidase: 124822758, 124833307, 124834330.

[Zeaxanthin biosynthesis, lycopene => beta-carotene => zeaxanthin (module M01045, complete in this genome)]
Step 1: Lycopene <=> gamma-Carotene (R05341, EC 5.5.1.19). Catalysed by lycopene beta-cyclase: LYC.
Step 2: gamma-Carotene <=> beta-Carotene (R03824, EC 5.5.1.19). Catalysed by lycopene beta-cyclase: LYC.
Step 3: beta-Carotene => beta-Cryptoxanthin. beta-Carotene + 2 Reduced ferredoxin + H+ + Oxygen <=> beta-Cryptoxanthin + 2 Oxidized ferredoxin + H2O (R07558, EC 1.14.15.24, 1.14.-.-). Catalysed by beta-carotene 3-hydroxylase: 124839876, 124844719; beta-ring hydroxylase: CYP97A3.
Step 4: beta-Cryptoxanthin => Zeaxanthin. beta-Cryptoxanthin + 2 Reduced ferredoxin + H+ + Oxygen <=> Zeaxanthin + 2 Oxidized ferredoxin + H2O (R07559, EC 1.14.15.24, 1.14.-.-). Catalysed by beta-carotene 3-hydroxylase: 124839876, 124844719; beta-ring hydroxylase: CYP97A3.

[Lycopene biosynthesis, geranylgeranyl-PP => lycopene (module M00097, partly present)]
Step 1: Geranylgeranyl diphosphate => Prephytoene diphosphate. 2 Geranylgeranyl diphosphate <=> Diphosphate + Prephytoene diphosphate (R02065, EC 2.5.1.32). Catalysed by 15-cis-phytoene synthase: PSY (124830147), 124831204, 124846491, 124847379.
Step 2: Prephytoene diphosphate => 15-cis-Phytoene. Prephytoene diphosphate <=> Diphosphate + 15-cis-Phytoene (R04218, EC 2.5.1.32). Catalysed by 15-cis-phytoene synthase: PSY, 124831204, 124846491, 124847379.
Step 3: 15-cis-Phytoene => 15,9'-dicis-Phytofluene. 15-cis-Phytoene + Plastoquinone <=> 15,9'-dicis-Phytofluene + Plastoquinol (R09653, EC 1.3.5.5). Catalysed by 15-cis-phytoene desaturase: PDS3 (124820616).
Step 4: 15,9'-dicis-Phytofluene => 9,15,9'-tricis-zeta-Carotene. 15,9'-dicis-Phytofluene + Plastoquinone <=> 9,15,9'-tricis-zeta-Carotene + Plastoquinol (R09654, EC 1.3.5.5). Catalysed by 15-cis-phytoene desaturase: PDS3.
Step 5: 9,15,9'-tricis-zeta-Carotene <=> 9,9'-dicis-zeta-Carotene (R09655, EC 5.2.1.12). Catalysed by zeta-carotene isomerase: Z-ISO (124841671).
Step 6: 9,9'-dicis-zeta-Carotene => 7,9,9'-tricis-Neurosporene. 9,9'-dicis-zeta-Carotene + Quinone <=> 7,9,9'-tricis-Neurosporene + Hydroquinone (R09656, EC 1.3.5.6). Catalysed by zeta-carotene desaturase: ZDS (124828385).
Step 7: 7,9,9'-tricis-Neurosporene => 7,9,7',9'-tetracis-Lycopene. 7,9,9'-tricis-Neurosporene + Quinone <=> 7,9,7',9'-tetracis-Lycopene + Hydroquinone (R09658, EC 1.3.5.6). Catalysed by zeta-carotene desaturase: ZDS.
Step 8: 7,9,7',9'-tetracis-Lycopene => Lycopene. Reaction R07512. No gene is listed for this step.
Step 9: From the product of step 2: 15-cis-Phytoene => all-trans-Phytofluene. Reaction R09692. No gene is listed for this step.
Step 10: all-trans-Phytofluene => all-trans-zeta-Carotene. all-trans-Phytofluene + Acceptor <=> all-trans-zeta-Carotene + Reduced acceptor (R04787, EC 1.3.5.5). Catalysed by 15-cis-phytoene desaturase: PDS3.
Step 11: all-trans-zeta-Carotene => all-trans-Neurosporene. all-trans-zeta-Carotene + Reduced acceptor + Oxygen <=> all-trans-Neurosporene + 2 H2O + Acceptor (R04798, EC 1.3.5.6). Catalysed by zeta-carotene desaturase: ZDS.
Step 12: all-trans-Neurosporene => Lycopene. all-trans-Neurosporene + Reduced acceptor + Oxygen <=> Lycopene + Acceptor + 2 H2O (R04800, EC 1.3.5.6). Catalysed by zeta-carotene desaturase: ZDS.

[Further reactions]
- Canthaxanthin => Phoenicoxanthin. Canthaxanthin + 2 Reduced ferredoxin + H+ + Oxygen <=> Phoenicoxanthin + 2 Oxidized ferredoxin + H2O (R07568, EC 1.14.15.24). Catalysed by beta-carotene 3-hydroxylase: 124839876, 124844719.
- Phoenicoxanthin => Astaxanthin. Phoenicoxanthin + 2 Reduced ferredoxin + H+ + Oxygen <=> Astaxanthin + 2 Oxidized ferredoxin + H2O (R07572, EC 1.14.15.24). Catalysed by beta-carotene 3-hydroxylase: 124839876, 124844719.
- Prephytoene diphosphate => 15-cis-Phytoene. Prephytoene diphosphate <=> all-trans-Phytoene + Diphosphate (R07270, EC 2.5.1.32). Catalysed by 15-cis-phytoene synthase: PSY, 124831204, 124846491, 124847379.
- 15-cis-Phytoene => all-trans-Phytofluene. all-trans-Phytoene + Acceptor <=> all-trans-Phytofluene + Reduced acceptor (R04786, EC 1.3.5.5). Catalysed by 15-cis-phytoene desaturase: PDS3.
- all-trans-Neurosporene <=> beta-Zeacarotene (R04801, EC 5.5.1.19). Catalysed by lycopene beta-cyclase: LYC.
- beta-Zeacarotene <=> 7,8-Dihydro-beta-carotene (R07856, EC 5.5.1.19). Catalysed by lycopene beta-cyclase: LYC.
- Abscisate => 8'-Hydroxyabscisate. Abscisate + [Reduced NADPH---hemoprotein reductase] + Oxygen <=> 8'-Hydroxyabscisate + [Oxidized NADPH---hemoprotein reductase] + H2O (R07202, EC 1.14.14.137). Catalysed by (+)-abscisic acid 8'-hydroxylase: 124827454, 124834212, CYP707A4 (124834378), 124837100.
- Abscisate => Abscisic acid glucose ester. Abscisate + UDP-glucose <=> Abscisic acid glucose ester + UDP (R07575, EC 2.4.1.263). Catalysed by abscisate beta-glucosyltransferase: 124821266, 124821267.
- delta-Carotene <=> epsilon-Carotene (R07840, EC 5.5.1.18). Catalysed by lycopene epsilon-cyclase: LUT2.
- alpha-Carotene => alpha-Cryptoxanthin. alpha-Carotene + [Reduced NADPH---hemoprotein reductase] + Oxygen <=> alpha-Cryptoxanthin + [Oxidized NADPH---hemoprotein reductase] + H2O (R07850, EC 1.14.14.158). Catalysed by carotenoid epsilon hydroxylase: LUT1.
- alpha-Cryptoxanthin => Lutein. alpha-Cryptoxanthin + 2 Reduced ferredoxin + H+ + Oxygen <=> Lutein + 2 Oxidized ferredoxin + H2O (R07851, EC 1.14.15.24). Catalysed by beta-carotene 3-hydroxylase: 124839876, 124844719.
- beta-Carotene <=> 9-cis-beta-Carotene (R10282, EC 5.2.1.14). Catalysed by beta-carotene isomerase: D27 (124835825).
- 9-cis-10'-Apo-beta-carotenal => Carlactone. 9-cis-10'-Apo-beta-carotenal + 2 Oxygen <=> Carlactone + (2E,4E,6E)-7-Hydroxy-4-methylhepta-2,4,6-trienal (R10558, EC 1.13.11.69). Catalysed by carlactone synthase / all-trans-10'-apo-beta-carotenal 13,14-cleaving dioxygenase: CCD8 (124846922).
- Carlactone <=> (11R)-Carlactonoic acid (R13560). Catalysed by carlactone C-19 oxidase: 124825495, 124826068.
- (11R)-Carlactonoic acid => (11R)-Methyl carlactonoate. (11R)-Carlactonoic acid + S-Adenosyl-L-methionine <=> (11R)-Methyl carlactonoate + S-Adenosyl-L-homocysteine (R13561, EC 2.1.1.-). Catalysed by carlactonoate methyltransferase: LOC124831174 (124831174).
- Echinenone => 3'-Hydroxyechinenone. Echinenone + 2 Reduced ferredoxin + H+ + Oxygen <=> 3'-Hydroxyechinenone + 2 Oxidized ferredoxin + H2O (R07561, EC 1.14.15.24). Catalysed by beta-carotene 3-hydroxylase: 124839876, 124844719.
- 3'-Hydroxyechinenone => Adonixanthin. 3'-Hydroxyechinenone + 2 Reduced ferredoxin + H+ + Oxygen <=> Adonixanthin + 2 Oxidized ferredoxin + H2O (R07569, EC 1.14.15.24). Catalysed by beta-carotene 3-hydroxylase: 124839876, 124844719.
- Echinenone => 3-Hydroxyechinenone. Echinenone + 2 Reduced ferredoxin + H+ + Oxygen <=> 3-Hydroxyechinenone + 2 Oxidized ferredoxin + H2O (R07562, EC 1.14.15.24). Catalysed by beta-carotene 3-hydroxylase: 124839876, 124844719.
- 3-Hydroxyechinenone => Adonixanthin. 3-Hydroxyechinenone + 2 Reduced ferredoxin + H+ + Oxygen <=> Adonixanthin + 2 Oxidized ferredoxin + H2O (R07570, EC 1.14.15.24). Catalysed by beta-carotene 3-hydroxylase: 124839876, 124844719.
- Violaxanthin <=> Capsorubin (R07320, EC 5.3.99.8). Catalysed by capsanthin/capsorubin synthase: 124841543.
- Antheraxanthin <=> Capsanthin (R07321, EC 5.3.99.8). Catalysed by capsanthin/capsorubin synthase: 124841543.

[Compounds on the reference map, across all species]
Geranylgeranyl diphosphate; trans,trans-Farnesyl diphosphate; beta-Carotene; Prephytoene diphosphate; Presqualene diphosphate; all-trans-Phytoene; all-trans-Phytofluene; 15-cis-Phytoene; all-trans-zeta-Carotene; all-trans-Neurosporene; Lycopene; alpha-Carotene; beta-Zeacarotene; gamma-Carotene; Abscisate; Zeaxanthin; Antheraxanthin; Astaxanthin; Canthaxanthin; Capsanthin; Capsorubin; delta-Carotene; Zeinoxanthin; beta-Cryptoxanthin; Echinenone; Lutein; Neoxanthin; Neurosporaxanthin; Torulene; Violaxanthin; Strigol; Phaseic acid; 9'-cis-Neoxanthin; 9-cis-Violaxanthin; Xanthoxin; Xanthoxic acid; Abscisic aldehyde; Abscisic alcohol; 8'-Hydroxyabscisate; 9,9'-dicis-zeta-Carotene; 7,9,7',9'-tetracis-Lycopene; 1'-Hydroxy-gamma-carotene; 1'-Hydroxytorulene; 1'-Hydroxy-gamma-carotene glucoside; 1'-Hydroxy-gamma-carotene glucoside ester; 3,4-Dehydrolycopene; 3,4-Dehydrorhodopin; Anhydrorhodovibrin; Rhodovibrin; Hydroxyspirilloxanthin; Spirilloxanthin; 2-Ketospirilloxanthin; 2,2'-Diketospirilloxanthin; 3,4-Dihydroanhydrorhodovibrin; 3',4'-Dihydrorhodovibrin; 3,4,3',4'-Tetrahydrospirilloxanthin; Chloroxanthin; 3,4-Dihydrospheroidene; Demethylspheroidene; Spheroidene; Hydroxyspheroidene; Spheroidenone; Hydroxyspheroidenone; Chlorobactene; Hydroxychlorobactene; Hydroxychlorobactene glucoside; Hydroxychlorobactene glucoside ester; (2'S)-Deoxymyxol 2'-(2,4-di-O-methyl-alpha-L-fucoside); (3R,2'S)-Myxol 2'-(2,4-di-O-methyl-alpha-L-fucoside); (2'S)-Deoxymyxol 2'-alpha-L-fucoside; (3R,2'S)-Myxol 2'-alpha-L-fucoside; (3S,2'S)-4-Ketomyxol 2'-alpha-L-fucoside; Isorenieratene; 3'-Hydroxyechinenone; 3-Hydroxyechinenone; Phoenicoxanthin; Adonixanthin; Zeaxanthin diglucoside; Abscisic acid glucose ester; Dihydrophaseic acid; alpha-Cryptoxanthin; Thermocryptoxanthin; Thermozeaxanthin; Thermobiszeaxanthin; 4,4'-Diapophytoene; 4,4'-Diaponeurosporene; 4,4'-Diaponeurosporenic acid; Glucosyl-4,4'-diaponeurosporenoate; Staphyloxanthin; Rhodopinal; Rhodopinal glucoside; (2S,2'S)-Oscillol; (2S,2'S)-Oscillol 2,2'-di(alpha-L-fucoside); epsilon-Carotene; R.g.-Keto I; R.g.-Keto III; Thiothece-474; Okenone; Caloxanthin; Nostoxanthin; 7,8-Dihydro-beta-carotene; beta-Isorenieratene; Astaxanthin diester; Strigolactone ABC-rings; 5-Deoxystrigol; 7,9,9'-tricis-Neurosporene; 9,15,9'-tricis-zeta-Carotene; 15,9'-dicis-Phytofluene; 1-Hydroxy-1,2-dihydrolycopene; 4,4'-Diapolycopene; 4,4'-Diapolycopenedial; 4,4'-Diaponeurosporen-4-al; 4'-Apo-beta,psi-caroten-4'-al; 9-cis-beta-Carotene; 9-cis-10'-Apo-beta-carotenal; Carlactone; 4,4'-Diapolycopene-4,4'-dioate; Dihydroisopentenyldehydrorhodopin; Isopentenyldehydrorhodopin; Dihydrobisanhydrobacterioruberin; 1'-Hydroxy-1',2'-dihydro-beta,psi-caroten-4'-one; Bisanhydrobacterioruberin; Monoanhydrobacterioruberin; Bacterioruberin; Sorgomol; (11R)-Carlactonoic acid; (11R)-Methyl carlactonoate; (11R)-Hydroxymethyl carlactonoate

[Modules complete in this genome]
- Abscisic acid biosynthesis, plants, 9'-cis-neoxanthin/9-cis-violaxanthin => abscisic acid (M00372)
- Lutein biosynthesis, plants, lycopene => lutein (M01040)
- Xanthophyll cycle (M01046)
- Zeaxanthin biosynthesis, lycopene => beta-carotene => zeaxanthin (M01045)

[Related pathways]
- Terpenoid backbone biosynthesis
